Organism: Streptomyces toyocaensis. Proteins placed by automatic annotation (unreviewed entries).

Member: beta-ketoacyl-[acyl-carrier-protein] synthase III (EC 2.3.1.180). Genes: fabH (BU52_23315, A0A081XMJ1), fabH (BU52_01980, A0A081XZ71)
  malonyl-[ACP] + acetyl-CoA + H(+) = 3-oxobutanoyl-[ACP] + CO2 + CoA [RHEA:12080]
Member: 3-oxoacyl-[acyl-carrier-protein] reductase (EC 1.1.1.100). Genes: BU52_32785 (A0A081XHI2), BU52_24880 (A0A081XLM4)
  a (3R)-hydroxyacyl-[ACP] + NADP(+) = a 3-oxoacyl-[ACP] + NADPH + H(+) [RHEA:17397]
Member: beta-ketoacyl-[acyl-carrier-protein] synthase I (EC 2.3.1.41); beta-ketoacyl-[acyl-carrier-protein] synthase II (EC 2.3.1.179). Genes: BU52_23305 (A0A081XMI9)
  a fatty acyl-[ACP] + malonyl-[ACP] + H(+) = a 3-oxoacyl-[ACP] + holo-[ACP] + CO2 [RHEA:22836]
  (9Z)-hexadecenoyl-[ACP] + malonyl-[ACP] + H(+) = 3-oxo-(11Z)-octadecenoyl-[ACP] + holo-[ACP] + CO2 [RHEA:55040]
Other members. Genes: acpP (BU52_23310, A0A081XMJ0), acpP (BU52_15990, A0A081XRR0)

Pathway: fatty acid biosynthesis (lipid metabolism) in Streptomyces toyocaensis.
